# Vesicle trafficking > multi-pathway trafficking regulation > clathrin coated vesicle (CCV) machinery > CCV accessory factor activities > accessory protein (PlCALM3)

Organism: Solanum lycopersicum
Source: MapMan bin assignment (MapMan store resource 539)

Genes assigned to this bin (1):
- LOC101265347 (putative clathrin assembly protein At5g35200)

Identifier: 22.5.1.8.7
Parent bin: Vesicle trafficking > multi-pathway trafficking regulation > clathrin coated vesicle (CCV) machinery > CCV accessory factor activities
